L-lysine degradation via saccharopine pathway in Erythrobacter insulae

Class: Amino-acid degradation. Proteins placed by automatic annotation (unreviewed entries).

Sub-pathway: glutaryl-CoA from L-lysine
Step 6 of 6: dihydrolipoyllysine-residue succinyltransferase (EC 2.3.1.61). Genes: odhB (FGU71_11040, A0A547PDZ2)
  N(6)-[(R)-dihydrolipoyl]-L-lysyl-[protein] + succinyl-CoA = N(6)-[(R)-S(8)-succinyldihydrolipoyl]-L-lysyl-[protein] + CoA [RHEA:15213]
